Organism: Oryza sativa Indica Group
Source: PlantRegMap
Method: promoter scan with the factor's binding motif, no further support

Genes with the motif in their promoter (331):
BGIOSGA000266, BGIOSGA000362, BGIOSGA000364, BGIOSGA000635, BGIOSGA000642, BGIOSGA000758, BGIOSGA001321, BGIOSGA001343, BGIOSGA001378, BGIOSGA001653, BGIOSGA001780, BGIOSGA001871, BGIOSGA001984, BGIOSGA002065, BGIOSGA002070, BGIOSGA002229, BGIOSGA002274, BGIOSGA002301, BGIOSGA002306, BGIOSGA002350, BGIOSGA002450, BGIOSGA002528, BGIOSGA002684, BGIOSGA002903, BGIOSGA002909,
BGIOSGA002996, BGIOSGA003142, BGIOSGA003412, BGIOSGA003697, BGIOSGA003886, BGIOSGA004003, BGIOSGA004102, BGIOSGA004230, BGIOSGA004392, BGIOSGA004710, BGIOSGA004766, BGIOSGA004816, BGIOSGA004909, BGIOSGA005149, BGIOSGA005202, BGIOSGA005256, BGIOSGA005620, BGIOSGA005667, BGIOSGA005717, BGIOSGA005784, BGIOSGA005866, BGIOSGA006145, BGIOSGA006169, BGIOSGA006173, BGIOSGA006205,
BGIOSGA006410, BGIOSGA006656, BGIOSGA006754, BGIOSGA006757, BGIOSGA006788, BGIOSGA006900, BGIOSGA006964, BGIOSGA006966, BGIOSGA006967, BGIOSGA007103, BGIOSGA007154, BGIOSGA007167, BGIOSGA007176, BGIOSGA007337, BGIOSGA007420, BGIOSGA007582, BGIOSGA007638, BGIOSGA007676, BGIOSGA007757, BGIOSGA007892, BGIOSGA007969, BGIOSGA007992, BGIOSGA008161, BGIOSGA008170, BGIOSGA008208,
BGIOSGA008250, BGIOSGA008416, BGIOSGA008518, BGIOSGA008542, BGIOSGA008571, BGIOSGA008825, BGIOSGA008830, BGIOSGA009195, BGIOSGA009410, BGIOSGA009412, BGIOSGA009767, BGIOSGA009909, BGIOSGA009945, BGIOSGA010005, BGIOSGA010006, BGIOSGA010189, BGIOSGA010458, BGIOSGA010653, BGIOSGA010734, BGIOSGA010966, BGIOSGA010996, BGIOSGA011173, BGIOSGA011196, BGIOSGA011215, BGIOSGA011236,
BGIOSGA011484, BGIOSGA011508, BGIOSGA011643, BGIOSGA011726, BGIOSGA011888, BGIOSGA012097, BGIOSGA012167, BGIOSGA012170, BGIOSGA012509, BGIOSGA012510, BGIOSGA012573, BGIOSGA013121, BGIOSGA013188, BGIOSGA013381, BGIOSGA013486, BGIOSGA013733, BGIOSGA013746, BGIOSGA013768, BGIOSGA013883, BGIOSGA013945, BGIOSGA013955, BGIOSGA013958, BGIOSGA014005, BGIOSGA014018, BGIOSGA014219,
BGIOSGA014413, BGIOSGA014454, BGIOSGA014539, BGIOSGA014714, BGIOSGA014790, BGIOSGA014805, BGIOSGA014946, BGIOSGA015039, BGIOSGA015119, BGIOSGA015250, BGIOSGA015354, BGIOSGA015519, BGIOSGA015609, BGIOSGA015730, BGIOSGA015802, BGIOSGA015840, BGIOSGA015901, BGIOSGA015936, BGIOSGA015983, BGIOSGA016213, BGIOSGA016366, BGIOSGA016398, BGIOSGA016494, BGIOSGA016543, BGIOSGA016725,
BGIOSGA016861, BGIOSGA016985, BGIOSGA017020, BGIOSGA017053, BGIOSGA017108, BGIOSGA017231, BGIOSGA017386, BGIOSGA017660, BGIOSGA018148, BGIOSGA018150, BGIOSGA018184, BGIOSGA018333, BGIOSGA018366, BGIOSGA018612, BGIOSGA018646, BGIOSGA018777, BGIOSGA018818, BGIOSGA018967, BGIOSGA019014, BGIOSGA019095, BGIOSGA019402, BGIOSGA019607, BGIOSGA019680, BGIOSGA019705, BGIOSGA019707,
BGIOSGA019834, BGIOSGA020409, BGIOSGA020431, BGIOSGA020515, BGIOSGA020639, BGIOSGA020898, BGIOSGA020996, BGIOSGA021209, BGIOSGA021277, BGIOSGA021325, BGIOSGA021507, BGIOSGA021569, BGIOSGA021696, BGIOSGA021725, BGIOSGA021753, BGIOSGA021796, BGIOSGA021969, BGIOSGA022164, BGIOSGA022186, BGIOSGA022220, BGIOSGA022253, BGIOSGA022337, BGIOSGA022516, BGIOSGA022630, BGIOSGA022652,
BGIOSGA022904, BGIOSGA023009, BGIOSGA023234, BGIOSGA023237, BGIOSGA023287, BGIOSGA023288, BGIOSGA023348, BGIOSGA023525, BGIOSGA023654, BGIOSGA023830, BGIOSGA023839, BGIOSGA023919, BGIOSGA024465, BGIOSGA024544, BGIOSGA024646, BGIOSGA024866, BGIOSGA024900, BGIOSGA025143, BGIOSGA025420, BGIOSGA025551, BGIOSGA025582, BGIOSGA025626, BGIOSGA025665, BGIOSGA025709, BGIOSGA025802,
BGIOSGA025832, BGIOSGA025992, BGIOSGA026106, BGIOSGA026112, BGIOSGA026125, BGIOSGA026147, BGIOSGA026169, BGIOSGA026204, BGIOSGA026228, BGIOSGA026234, BGIOSGA026344, BGIOSGA026684, BGIOSGA026922, BGIOSGA027043, BGIOSGA027044, BGIOSGA027112, BGIOSGA027132, BGIOSGA027154, BGIOSGA027532, BGIOSGA027593, BGIOSGA027756, BGIOSGA028008, BGIOSGA028154, BGIOSGA028174, BGIOSGA028205,
BGIOSGA028397, BGIOSGA028679, BGIOSGA029087, BGIOSGA029244, BGIOSGA029522, BGIOSGA029658, BGIOSGA029832, BGIOSGA030122, BGIOSGA030228, BGIOSGA030272, BGIOSGA030458, BGIOSGA030725, BGIOSGA030788, BGIOSGA030807, BGIOSGA030814, BGIOSGA030841, BGIOSGA030848, BGIOSGA030926, BGIOSGA031185, BGIOSGA031334, BGIOSGA031337, BGIOSGA031437, BGIOSGA031510, BGIOSGA031840, BGIOSGA031874,
BGIOSGA032049, BGIOSGA032207, BGIOSGA032293, BGIOSGA032295, BGIOSGA032319, BGIOSGA032323, BGIOSGA032343, BGIOSGA032349, BGIOSGA032361, BGIOSGA032455, BGIOSGA032460, BGIOSGA032544, BGIOSGA032584, BGIOSGA033068, BGIOSGA033139, BGIOSGA033140, BGIOSGA033275, BGIOSGA033365, BGIOSGA033757, BGIOSGA033866, BGIOSGA033897, BGIOSGA033954, BGIOSGA033972, BGIOSGA034166, BGIOSGA034358,
BGIOSGA034481, BGIOSGA034855, BGIOSGA035042, BGIOSGA035081, BGIOSGA035349, BGIOSGA035543, BGIOSGA035975, BGIOSGA036119, BGIOSGA036344, BGIOSGA036515, BGIOSGA036623, BGIOSGA037059, BGIOSGA037174, BGIOSGA037204, BGIOSGA037316, BGIOSGA037335, BGIOSGA037458, BGIOSGA037556, BGIOSGA037571, BGIOSGA037601, BGIOSGA037631, BGIOSGA037859, BGIOSGA038524, BGIOSGA038677, BGIOSGA038943,
BGIOSGA038960, BGIOSGA038993, BGIOSGA040097, BGIOSGA040382, BGIOSGA040437, BGIOSGA040462

Regulon: BGIOSGA004670 targets
